EMBL GEMs Lutibaculum baratangense AMV1: Membrane Lipid Metabolism
Organism: Lutibaculum baratangense AMV1
56 reactions and 34 genes.
The model file names no subsystems; reactions are grouped by the subsystem or pathway that their identifiers have in BiGG, VMH, KEGG or MetaCyc, so a group may be only a fragment of its pathway.

1. Acyl-CoA dehydrogenase (butanoyl-CoA), EC 1.3.99.3
   Butanoyl-CoA + FAD <-> Crotonoyl-CoA + FADH2  (cytosol)
   Genes: WP_023430927.1 or WP_023432206.1 or WP_023432921.1 or WP_023433147.1

2. 3-hydroxyacyl-CoA dehydratase (3-hydroxybutanoyl-CoA), EC 4.2.1.55
   (S)-3-Hydroxybutanoyl-CoA <-> Crotonoyl-CoA + H2O  (cytosol)
   Genes: WP_023431323.1 or WP_023432923.1 or WP_023433142.1 or WP_023433149.1 or WP_040485029.1 or WP_051402427.1

3. Acyl-CoA dehydrogenase (hexanoyl-CoA), EC 1.3.99.3
   FAD + Hexanoyl-CoA (n-C6:0CoA) <-> FADH2 + Trans-Hex-2-enoyl-CoA  (cytosol)
   Genes: WP_023430927.1 or WP_023432206.1 or WP_023432921.1 or WP_023433147.1

4. 3-hydroxyacyl-CoA dehydratase (3-hydroxyhexanoyl-CoA), EC 4.2.1.74
   (S)-3-Hydroxyhexanoyl-CoA <-> H2O + Trans-Hex-2-enoyl-CoA  (cytosol)
   Genes: WP_023431323.1 or WP_023432923.1 or WP_023433149.1 or WP_023433196.1 or WP_023433840.1 or WP_040485029.1 or WP_051402427.1

5. Acyl-CoA dehydrogenase (octanoyl-CoA), EC 1.3.99.3
   FAD + Octanoyl-CoA (n-C8:0CoA) <-> FADH2 + Trans-Oct-2-enoyl-CoA  (cytosol)
   Genes: WP_023430927.1 or WP_023432206.1 or WP_023432921.1 or WP_023433147.1

6. 3-hydroxyacyl-CoA dehydratase (3-hydroxyoctanoyl-CoA), EC 4.2.1.74
   (S)-3-Hydroxyoctanoyl-CoA <-> H2O + Trans-Oct-2-enoyl-CoA  (cytosol)
   Genes: WP_023431323.1 or WP_023432923.1 or WP_023433149.1 or WP_023433196.1 or WP_023433840.1 or WP_040485029.1 or WP_051402427.1

7. Acyl-CoA dehydrogenase (dodecanoyl-CoA), EC 1.3.99.3
   Dodecanoyl-CoA (n-C12:0CoA) + FAD -> Trans-Dodec-2-enoyl-CoA + FADH2  (cytosol)
   Genes: WP_023430927.1 or WP_023432206.1 or WP_023432921.1 or WP_023433147.1

8. 3-hydroxyacyl-CoA dehydratase (3-hydroxydodecanoyl-CoA), EC 4.2.1.74
   (S)-3-Hydroxydodecanoyl-CoA <-> Trans-Dodec-2-enoyl-CoA + H2O  (cytosol)
   Genes: WP_023431323.1 or WP_023432923.1 or WP_023433149.1 or WP_040485029.1 or WP_051402427.1

9. Acyl-CoA dehydrogenase (tetradecanoyl-CoA), EC 1.3.99.3
   FAD + Tetradecanoyl-CoA (n-C14:0CoA) <-> FADH2 + Trans-Tetradec-2-enoyl-CoA  (cytosol)
   Genes: WP_023430927.1 or WP_023432206.1 or WP_023432921.1 or WP_023433147.1

10. 3-cis-2-trans-enoyl-CoA isomerase, EC 5.3.3.8
   Tetradecenoyl-CoA (n-C14:1CoA) <-> Trans-Tetradec-2-enoyl-CoA  (cytosol)
   Genes: WP_023432923.1 or WP_023433149.1 or WP_040484981.1 or WP_040485029.1 or WP_051402427.1

11. 3-hydroxyacyl-CoA dehydratase (3-hydroxytetradecanoyl-CoA), EC 4.2.1.74
   (S)-3-Hydroxytetradecanoyl-CoA <-> H2O + Trans-Tetradec-2-enoyl-CoA  (cytosol)
   Genes: WP_023431323.1 or WP_023432923.1 or WP_023433149.1 or WP_023433196.1 or WP_023433840.1 or WP_040485029.1 or WP_051402427.1

12. Acyl-CoA dehydrogenase (octadecanoyl-CoA)
   FAD + Stearoyl-CoA (n-C18:0CoA) <-> FADH2 + Trans-Octadec-2-enoyl-CoA  (cytosol)
   Genes: WP_023430927.1 or WP_023432206.1 or WP_023432921.1 or WP_023433147.1

13. 3-cis-2-trans-enoyl-CoA isomerase, EC 5.3.3.8
   Octadecenoyl-CoA (n-C18:1CoA) <-> Trans-Octadec-2-enoyl-CoA  (cytosol)
   Genes: WP_023432923.1 or WP_023433149.1 or WP_040484981.1 or WP_040485029.1 or WP_051402427.1

14. 3-hydroxyacyl-CoA dehydratase (3-hydroxyoctadecanoyl-CoA), EC 4.2.1.134
   (S)-3-Hydroxyoctadecanoyl-CoA <-> H2O + Trans-Octadec-2-enoyl-CoA  (cytosol)
   Genes: WP_023432923.1 or WP_023433149.1 or WP_040485029.1 or WP_051402427.1

15. 3-cis-2-trans-enoyl-CoA isomerase, EC 5.3.3.8
   Hexadecenoyl-CoA (n-C16:1CoA) <-> Trans-Hexadec-2-enoyl-CoA  (cytosol)
   Genes: WP_023432923.1 or WP_023433149.1 or WP_040484981.1 or WP_040485029.1 or WP_051402427.1

16. Acyl-CoA dehydrogenase (hexadecanoyl-CoA), EC 1.3.99.3
   FAD + Palmitoyl-CoA (n-C16:0CoA) <-> FADH2 + Trans-Hexadec-2-enoyl-CoA  (cytosol)
   Genes: WP_023430927.1 or WP_023432206.1 or WP_023432921.1 or WP_023433147.1

17. 3-hydroxyacyl-CoA dehydratase (3-hydroxyhexadecanoyl-CoA), EC 4.2.1.74
   (S)-3-Hydroxyhexadecanoyl-CoA <-> H2O + Trans-Hexadec-2-enoyl-CoA  (cytosol)
   Genes: WP_023431323.1 or WP_023432923.1 or WP_023433149.1 or WP_023433196.1 or WP_023433840.1 or WP_040485029.1 or WP_051402427.1

18. Acetyl-CoA C-acetyltransferase, EC 2.3.1.9
   2 Acetyl-CoA <-> Acetoacetyl-CoA + CoA  (cytosol)
   Genes: WP_023430629.1 or WP_023431065.1 or WP_023432618.1 or WP_023432910.1 or WP_023432922.1

19. 3-hydroxyacyl-CoA dehydrogenase (acetoacetyl-CoA), EC 1.1.1.35
   Acetoacetyl-CoA + H+ + NADH <-> (S)-3-Hydroxybutanoyl-CoA + NAD+  (cytosol)
   Genes: WP_023432923.1 or WP_040485973.1 or WP_051402380.1

20. 3-hydroxyacyl-CoA dehydrogenase (acetoacetyl-CoA), EC 1.1.1.35
   (S)-3-Hydroxybutanoyl-CoA + NAD+ -> Acetoacetyl-CoA + H+ + NADH  (cytosol)
   Genes: WP_023432912.1 or WP_023432923.1 or WP_023433142.1 or WP_040484981.1

21. 3-ketoacyl-CoA thiolase, EC 2.3.1.9
   Acetoacetyl-CoA + CoA -> 2 Acetyl-CoA  (cytosol)
   Genes: WP_023432922.1

22. Acetyl-CoA C-acyltransferase (butanoyl-CoA) (r), EC 2.3.1.9
   Acetyl-CoA + Butanoyl-CoA <-> 3-Oxohexanoyl-CoA + CoA  (cytosol)
   Genes: WP_023431065.1 or WP_023432922.1

23. 3-hydroxyacyl-CoA dehydrogenase (3-oxohexanoyl-CoA), EC 1.1.1.35
   3-Oxohexanoyl-CoA + H+ + NADH <-> (S)-3-Hydroxyhexanoyl-CoA + NAD+  (cytosol)
   Genes: WP_023432923.1 or WP_040485973.1 or WP_051402380.1

24. 3-hydroxyacyl-CoA dehydrogenase (3-oxohexanoyl-CoA), EC 1.1.1.35
   (S)-3-Hydroxyhexanoyl-CoA + NAD+ -> 3-Oxohexanoyl-CoA + H+ + NADH  (cytosol)
   Genes: WP_023432912.1 or WP_023432923.1 or WP_040484981.1

25. Acetyl-CoA C-acyltransferase (hexanoyl-CoA) (r), EC 2.3.1.9
   Acetyl-CoA + Hexanoyl-CoA (n-C6:0CoA) <-> 3-Oxooctanoyl-CoA + CoA  (cytosol)
   Genes: WP_023431065.1 or WP_023432922.1

26. 3-hydroxyacyl-CoA dehydrogenase (3-oxooctanoyl-CoA), EC 1.1.1.35
   3-Oxooctanoyl-CoA + H+ + NADH <-> (S)-3-Hydroxyoctanoyl-CoA + NAD+  (cytosol)
   Genes: WP_023432923.1 or WP_040485973.1 or WP_051402380.1

27. 3-hydroxyacyl-CoA dehydrogenase (3-oxooctanoyl-CoA), EC 1.1.1.35
   (S)-3-Hydroxyoctanoyl-CoA + NAD+ -> 3-Oxooctanoyl-CoA + H+ + NADH  (cytosol)
   Genes: WP_023432912.1 or WP_023432923.1 or WP_040484981.1

28. Acetyl-CoA C-acyltransferase (octanoyl-CoA) (r), EC 2.3.1.9
   Acetyl-CoA + Octanoyl-CoA (n-C8:0CoA) <-> 3-Oxodecanoyl-CoA + CoA  (cytosol)
   Genes: WP_023431065.1 or WP_023432922.1

29. 3-hydroxyacyl-CoA dehydrogenase (3-oxodecanoyl-CoA), EC 1.1.1.35
   3-Oxodecanoyl-CoA + H+ + NADH <-> (S)-3-Hydroxydecanoyl-CoA + NAD+  (cytosol)
   Genes: WP_023432923.1 or WP_040485973.1 or WP_051402380.1

30. 3-hydroxyacyl-CoA dehydratase (3-hydroxydecanoyl-CoA), EC 4.2.1.74
   (S)-3-Hydroxydecanoyl-CoA <-> Trans-Dec-2-enoyl-CoA + H2O  (cytosol)
   Genes: WP_023431323.1 or WP_023432923.1 or WP_023433149.1 or WP_023433196.1 or WP_023433840.1 or WP_040485029.1 or WP_051402427.1

31. Acyl-CoA dehydrogenase (decanoyl-CoA), EC 1.3.99.3
   Decanoyl-CoA (n-C10:0CoA) + FAD <-> Trans-Dec-2-enoyl-CoA + FADH2  (cytosol)
   Genes: WP_023430927.1 or WP_023432206.1 or WP_023432921.1 or WP_023433147.1

32. 3-hydroxyacyl-CoA dehydrogenase (3-oxodecanoyl-CoA), EC 1.1.1.35
   (S)-3-Hydroxydecanoyl-CoA + NAD+ -> 3-Oxodecanoyl-CoA + H+ + NADH  (cytosol)
   Genes: WP_023432912.1 or WP_023432923.1 or WP_040484981.1

33. Acetyl-CoA C-acyltransferase (dodecanoyl-CoA) (r), EC 2.3.1.9
   Acetyl-CoA + Dodecanoyl-CoA (n-C12:0CoA) <-> 3-Oxotetradecanoyl-CoA + CoA  (cytosol)
   Genes: WP_023431065.1 or WP_023432922.1

34. 3-hydroxyacyl-CoA dehydrogenase (3-oxotetradecanoyl-CoA), EC 1.1.1.35
   3-Oxotetradecanoyl-CoA + H+ + NADH <-> (S)-3-Hydroxytetradecanoyl-CoA + NAD+  (cytosol)
   Genes: WP_023432923.1 or WP_040485973.1 or WP_051402380.1

35. 3-hydroxyacyl-CoA dehydrogenase (3-oxotetradecanoyl-CoA), EC 1.1.1.35
   (S)-3-Hydroxytetradecanoyl-CoA + NAD+ -> 3-Oxotetradecanoyl-CoA + H+ + NADH  (cytosol)
   Genes: WP_023432912.1 or WP_023432923.1 or WP_040484981.1

36. Acetyl-CoA C-acyltransferase (tetradecanoyl-CoA) (r), EC 2.3.1.9
   Acetyl-CoA + Tetradecanoyl-CoA (n-C14:0CoA) <-> 3-Oxohexadecanoyl-CoA + CoA  (cytosol)
   Genes: WP_023431065.1 or WP_023432922.1

37. 3-hydroxyacyl-CoA dehydrogenase (3-oxohexadecanoyl-CoA), EC 1.1.1.35
   3-Oxohexadecanoyl-CoA + H+ + NADH <-> (S)-3-Hydroxyhexadecanoyl-CoA + NAD+  (cytosol)
   Genes: WP_023432923.1 or WP_040485973.1 or WP_051402380.1

38. 3-hydroxyacyl-CoA dehydrogenase (3-oxohexadecanoyl-CoA), EC 1.1.1.35
   (S)-3-Hydroxyhexadecanoyl-CoA + NAD+ -> 3-Oxohexadecanoyl-CoA + H+ + NADH  (cytosol)
   Genes: WP_023432912.1 or WP_023432923.1 or WP_040484981.1

39. Acetyl-CoA acyltransferase (hexadecanoyl-CoA), (r)
   3-Oxooctadecanoyl-CoA + CoA <-> Acetyl-CoA + Palmitoyl-CoA (n-C16:0CoA)  (cytosol)
   Genes: WP_023431065.1 or WP_023432922.1

40. Acetyl-CoA carboxylase, EC 6.4.1.2
   Acetyl-CoA + ATP + Bicarbonate -> ADP + H+ + Malonyl-CoA + Phosphate  (cytosol)
   Genes: WP_023431407.1 and WP_023432087.1 and WP_023432088.1 and WP_023432678.1

41. Malonyl-CoA-ACP transacylase, EC 2.3.1.86
   Acyl carrier protein + Malonyl-CoA <-> CoA + Malonyl-[acyl-carrier protein]  (cytosol)
   Genes: WP_023430372.1

42. Fatty acid biosynthesis (n-C12:0)
   Acetoacetyl-ACP + 14 H+ + 4 Malonyl-[acyl-carrier protein] + 10 NADPH -> 4 Acyl carrier protein + 4 CO2 + Dodecanoyl-ACP (n-C12:0ACP) + 5 H2O + 10 NADP+  (cytosol)
   Genes: (WP_023430371.1 and WP_023431338.1 and WP_040484919.1 and WP_081718394.1) or (WP_023430371.1 and WP_023431338.1 and WP_040485233.1 and WP_081718394.1)

43. Acetyl-CoA ACP transacylase, EC 2.3.1.86
   Acyl carrier protein + Acetyl-CoA <-> Acetyl-ACP + CoA  (cytosol)
   Genes: WP_023433465.1 or WP_040484919.1 or WP_040485233.1 or (WP_023430370.1 and WP_023433465.1)

44. Beta-ketoacyl-ACP synthase, EC 2.3.1.86
   Acetyl-ACP + H+ + Malonyl-[acyl-carrier protein] -> Acyl carrier protein + Acetoacetyl-ACP + CO2  (cytosol)
   Genes: WP_023433465.1 or WP_040484919.1 or WP_040485233.1

45. Fatty acid biosynthesis (n-C14:0)
   Acetoacetyl-ACP + 17 H+ + 5 Malonyl-[acyl-carrier protein] + 12 NADPH -> 5 Acyl carrier protein + 5 CO2 + 6 H2O + Myristoyl-ACP (n-C14:0ACP) + 12 NADP+  (cytosol)
   Genes: (WP_023430371.1 and WP_023431338.1 and WP_040484919.1 and WP_081718394.1) or (WP_023430371.1 and WP_023431338.1 and WP_040485233.1 and WP_081718394.1)

46. Fatty acid biosynthesis (n-C16:0)
   Acetoacetyl-ACP + 20 H+ + 6 Malonyl-[acyl-carrier protein] + 14 NADPH -> 6 Acyl carrier protein + 6 CO2 + 7 H2O + 14 NADP+ + Palmitoyl-ACP (n-C16:0ACP)  (cytosol)
   Genes: (WP_023430371.1 and WP_023431338.1 and WP_040484919.1 and WP_081718394.1) or (WP_023430371.1 and WP_023431338.1 and WP_040485233.1 and WP_081718394.1)

47. 3-hydroxy-myristoyl-ACP synthesis
   Dodecanoyl-ACP (n-C12:0ACP) + 2 H+ + Malonyl-[acyl-carrier protein] + NADPH -> (R)-3-Hydroxytetradecanoyl-[acyl-carrier protein] + Acyl carrier protein + CO2 + NADP+  (cytosol)
   Genes: (WP_023430371.1 and WP_040484919.1) or (WP_023430371.1 and WP_040485233.1)

48. Beta-ketoacyl-ACP synthase (2), EC 2.3.1.180
   Acetyl-CoA + H+ + Malonyl-[acyl-carrier protein] -> Acetoacetyl-ACP + CO2 + CoA  (cytosol)
   Genes: WP_023433465.1 or WP_040484919.1

49. Malonyl-ACP decarboxylase, EC 4.1.1.87
   H+ + Malonyl-[acyl-carrier protein] -> Acetyl-ACP + CO2  (cytosol)
   Genes: WP_023433465.1 or WP_040484919.1 or WP_040485233.1

50. Acetyl-CoA C-acyltransferase (decanoyl-CoA) (r), EC 2.3.1.9
   3-Oxododecanoyl-CoA + CoA -> Acetyl-CoA + Decanoyl-CoA (n-C10:0CoA)  (cytosol)
   Genes: WP_023431065.1 or WP_023432922.1

51. CDP-Diacylglycerol pyrophostatase (Ecoli)
   H2O + 0.02 CDPdiacylglycerol (E coli) -> CMP + 2 H+ + 0.02 Phosphatidate (E.coli)  (cytosol)

52. CDP-Diacylglycerol synthetase (Ecoli)
   CTP + H+ + 0.02 Phosphatidate (E.coli) <-> Diphosphate + 0.02 CDPdiacylglycerol (E coli)  (cytosol)
   Genes: WP_081718632.1

53. 3-hydroxyacyl-CoA dehydrogenase (3-oxododecanoyl-CoA), EC 1.1.1.35
   3-Oxododecanoyl-CoA + H+ + NADH <-> (S)-3-Hydroxydodecanoyl-CoA + NAD+  (cytosol)
   Genes: WP_023432923.1 or WP_040485973.1 or WP_051402380.1

54. 3-hydroxyacyl-CoA dehydrogenase (3-oxododecanoyl-CoA), EC 1.1.1.35
   (S)-3-Hydroxydodecanoyl-CoA + NAD+ -> 3-Oxododecanoyl-CoA + H+ + NADH  (cytosol)
   Genes: WP_023432912.1 or WP_023432923.1 or WP_040484981.1

55. 3-hydroxyacyl-CoA dehydrogenase (3-oxooctadecanoyl-CoA), peroxisomal, EC 1.1.1.35
   3-Oxooctadecanoyl-CoA + H+ + NADH <-> (S)-3-Hydroxyoctadecanoyl-CoA + NAD+  (cytosol)
   Genes: WP_023432923.1 or WP_040485973.1 or WP_051402380.1

56. 3-hydroxyacyl-CoA dehydrogenase (3-oxooctadecanoyl-CoA), EC 1.1.1.35
   (S)-3-Hydroxyoctadecanoyl-CoA + NAD+ -> 3-Oxooctadecanoyl-CoA + H+ + NADH  (cytosol)
   Genes: WP_023432923.1 or WP_040484981.1